Crtap
Organism: Rattus norvegicus (translated from human by orthology)
Evidence: text mining, prediction, high-throughput screens or automatic expansion of pathway diagrams; not curated as such by hand
Identifier: A0A096MK61

Text-mined or predicted regulation:
- Transcription factors without a cited paper, each regulates transcription of Crtap: A0A8I5ZMQ8, E2f4, Ets1, Tfap2c [PAZAR, DoRothEA confidence D]; Fos [JASPAR, PAZAR, DoRothEA confidence C]; Snapc4 [ReMap, DoRothEA confidence D]